Organism: Oryza sativa ssp. indica
Source: MapMan bin assignment (PLAZA 5.0)

D-arabinose-5-phosphate isomerase (1):
OsR498G0203004900.01

Synthase (1):
OsR498G1221111900.01

Synthetase (1):
OsR498G0511339600.01

MapMan bin: Cell wall organisation > pectin > rhamnogalacturonan II > biosynthesis > 2-keto-3-deoxymanno-octulosonic acid (KDO) biosynthesis
Identifier: 21.3.3.1.2
Parent bin: Cell wall organisation > pectin > rhamnogalacturonan II > biosynthesis
Child terms with annotated genes: Cell wall organisation > pectin > rhamnogalacturonan II > biosynthesis > 2-keto-3-deoxymanno-octulosonic acid (KDO) biosynthesis > D-arabinose-5-phosphate isomerase (1); Cell wall organisation > pectin > rhamnogalacturonan II > biosynthesis > 2-keto-3-deoxymanno-octulosonic acid (KDO) biosynthesis > KDO-8-phosphate synthase (1); Cell wall organisation > pectin > rhamnogalacturonan II > biosynthesis > 2-keto-3-deoxymanno-octulosonic acid (KDO) biosynthesis > CMP-KDO synthetase (1)
